Organism: Chenopodium quinoa
Source: MapMan bin assignment (MapMan store resource 546)

Genes assigned to this bin (71):
aur62003449-ra, aur62000363-ra, aur62006698-ra, aur62000355-ra, aur62006688-ra, aur62006684-ra, aur62008657-ra, aur62024091-ra, aur62032419-ra, aur62027718-ra, aur62043510-ra, aur62009199-ra, aur62000336-ra, aur62040838-ra, aur62023817-ra, aur62017936-ra, aur62000338-ra, aur62008453-ra, aur62006709-ra, aur62006697-ra, aur62043047-ra, aur62006677-ra, aur62003456-ra, aur62000353-ra, aur62040692-ra,
aur62030829-ra, aur62012143-ra, aur62006690-ra, aur62002490-ra, aur62006676-ra, aur62003453-ra, aur62043960-ra, aur62006675-ra, aur62027715-ra, aur62043044-ra, aur62006713-ra, aur62000339-ra, aur62000346-ra, aur62006710-ra, aur62030352-ra, aur62000335-ra, aur62000341-ra, aur62003452-ra, aur62023843-ra, aur62006683-ra, aur62006707-ra, aur62003455-ra, aur62027240-ra, aur62006679-ra, aur62043959-ra,
aur62029392-ra, aur62002428-ra, aur62029397-ra, aur62000340-ra, aur62006706-ra, aur62002370-ra, aur62002547-ra, aur62006689-ra, aur62003627-ra, aur62009193-ra, aur62009198-ra, aur62003454-ra, aur62000345-ra, aur62006714-ra, aur62023698-ra, aur62023760-ra, aur62006680-ra, aur62003233-ra, aur62023700-ra, aur62029396-ra, aur62044673-ra

MapMan bin: Protein modification > phosphorylation > TKL protein kinase superfamily > protein kinase (WAK/WAKL)
Identifier: 18.4.1.25
Parent bin: Protein modification > phosphorylation > TKL protein kinase superfamily
